L-leucine degradation in Planoprotostelium fungivorum

Class: Amino-acid degradation. Proteins placed by automatic annotation (unreviewed entries).

Sub-pathway: (S)-3-hydroxy-3-methylglutaryl-CoA from 3-isovaleryl-CoA
Step 2 of 3: methylcrotonoyl-CoA carboxylase (EC 6.4.1.4). Genes: PROFUN_15419 (A0A2P6MWN9), PROFUN_10633 (A0A2P6NDC4), PROFUN_03179 (A0A2P6NWX6)
  3-methylbut-2-enoyl-CoA + hydrogencarbonate + ATP = 3-methyl-(2E)-glutaconyl-CoA + ADP + phosphate + H(+) [RHEA:13589]
